Cell wall biosynthesis in Streptococcus pseudopneumoniae IS7493
Subsystem of AGORA2 Streptococcus pseudopneumoniae IS7493, a genome-scale metabolic model of Streptococcus pseudopneumoniae IS7493, version 2.01. It holds 52 reactions and 22 genes.

1. R07384 (CDPEAS)
   CMP + 2 H+ + Plasmenylethanolamine ⇌ 1-Alkenyl-2-acylglycerol + CDP-ethanolamine(1-)  (cytosol)
   Genes: g.23632.CDS.175

2. CDP-glycerol polyglycerophosphate glycerophosphotransferase (CDPGLYCGPT)
   N-Acetyl-beta-D-mannosaminyl-1,4-N-acetyl-D- glucosaminyldiphosphoundecaprenol + 45 CDPglycerol ⇌ 45 CMP + 45 H+ + Prenol-45n teichoic acid  (cytosol)

3. D-alanine-polyphosphoribitol ligase (ALAPGPL)
   45 D-alanine + 45 ATP + Prenol-45n teichoic acid → 45 AMP + 45 H2O + 45 Diphosphate + Prenol-45n teichoic acid-alanine substituted  (cytosol)
   Genes: g.23632.CDS.2091 and g.23632.CDS.2224 and g.23632.CDS.2078 and g.23632.CDS.2014

4. Teichoic acid D-alanine substituted export (TECAAE)
   Peptidoglycan polymer (n-1 subunits) + Prenol-45n teichoic acid-alanine substituted ⇌ glycerol teichoic acid (n=45), linked, D-ala substituted + Undecaprenyl phosphate  (cytosol)

5. UDP-N-acetylglucosamine:undecaprenylphosphate N-acetylglucosamine -1-phosphate transferase (ACGAMT), EC 2.7.8.33
   UDP-N-acetyl-alpha-D-glucosamine(2-) + Undecaprenyl phosphate → UMP + Undecaprenyl diphospho N-acetyl-glucosamine  (cytosol)

6. Minor teichoic acid synthesis (n=30) (TECA4S)
   H2O + 30 UDP-N-acetyl-D-galactosamine(2-) + 30 UDPglucose ⇌ minor teichoic acid (acetylgalactosamine glucose phosphate, n=30) + 30 UDP + 30 UMP  (cytosol)

7. phospho-N-acetylmuramoyl-pentapeptide-transferase (gamma-glutamate) (PAPPT2), EC 2.7.8.13
   UDP-N-acetylmuramoyl-L-alanyl-gamma-D-glutamyl-L-lysyl-D-alanyl-D-alanine + Undecaprenyl phosphate → Undecaprenyl-diphospho-N-acetylmuramoyl-L-alanyl-gamma-D-glutamyl-L-lysyl-D-alanyl-D-alanine + UMP  (cytosol)
   Genes: g.23632.CDS.175

8. UDP-N-acetylglucosamine-N-acetylmuramyl-(pentapeptide)pyrophosphoryl-undecaprenol N-acetylglucosamine transferase (UAGPT2), EC 2.4.1.227
   Undecaprenyl-diphospho-N-acetylmuramoyl-L-alanyl-gamma-D-glutamyl-L-lysyl-D-alanyl-D-alanine + UDP-N-acetyl-alpha-D-glucosamine(2-) → H+ + Undecaprenyl-diphospho-N-acetylmuramoyl-(N-acetylglucosamine)-L-alanyl-gamma-D-glutamyl-L-lysyl-D-alanyl-D-alanine + UDP  (cytosol)
   Genes: g.23632.CDS.92

9. glutamine synthetase (uaaGgla) (GLNSP2), EC 6.3.1.2
   ATP + Ammonium + Undecaprenyl-diphospho-N-acetylmuramoyl-(N-acetylglucosamine)-L-alanyl-gamma-D-glutamyl-L-lysyl-D-alanyl-D-alanine → ADP + H+ + phosphate + Undecaprenyl-diphospho-N-acetylmuramoyl-(N-acetylglucosamine)-L-alanyl-D-isoglutaminyl-L-lysyl-D-alanyl-D-alanine  (cytosol)
   Genes: g.23632.CDS.375

10. phospho-N-acetylmuramoyl-pentapeptide-transferase (meso-2,6-diaminopimelate) (PAPPT3), EC 2.7.8.13
   Undecaprenyl phosphate + UDP-N-acetylmuramoyl-L-alanyl-D-glutamyl-meso-2,6-diaminopimeloyl-D-alanyl-D-alanine → Undecaprenyl-diphospho-N-acetylmuramoyl-L-alanyl-D-glutamyl-meso-2,6-diaminopimeloyl-D-alanyl-D-alanine + UMP  (cytosol)
   Genes: g.23632.CDS.175

11. UDP-N-acetylglucosamine-N-acetylmuramyl-(pentapeptide)pyrophosphoryl-undecaprenol N-acetylglucosamine transferase (UAGPT3), EC 2.4.1.227
   UDP-N-acetyl-alpha-D-glucosamine(2-) + Undecaprenyl-diphospho-N-acetylmuramoyl-L-alanyl-D-glutamyl-meso-2,6-diaminopimeloyl-D-alanyl-D-alanine → H+ + Undecaprenyl-diphospho-N-acetylmuramoyl-(N-acetylglucosamine)-L-ala-D-glu-meso-2,6-diaminopimeloyl-D-ala-D-ala + UDP  (cytosol)
   Genes: g.23632.CDS.92

12. glutamine synthetase (uaagmda) (GLNSP3), EC 6.3.1.2
   ATP + Ammonium + Undecaprenyl-diphospho-N-acetylmuramoyl-(N-acetylglucosamine)-L-ala-D-glu-meso-2,6-diaminopimeloyl-D-ala-D-ala → ADP + H+ + phosphate + Undecaprenyl-diphospho-N-acetylmuramoyl-(N-acetylglucosamine)-L-alanyl-D-glutaminyl-meso-2,6-diaminopimeloyl-D-alanyl-D-alanine  (cytosol)
   Genes: g.23632.CDS.375

13. Peptidoglycan subunit synthesis (PEPGLY)
   Peptidoglycan polymer (n-1 subunits) + H+ + Undecaprenyl-diphospho-N-acetylmuramoyl-(N-acetylglucosamine)-L-ala-D-glu-meso-2,6-diaminopimeloyl-D-ala-D-ala → Peptidoglycan polymer (n subunits) + CO2 + Undecaprenyl diphosphate  (cytosol)
   Genes: g.23632.CDS.846 or g.23632.CDS.2239 or g.23632.CDS.2064

14. undecaprenyl-diphosphatase (UDCPDP), EC 3.6.1.27
   H2O + Undecaprenyl diphosphate → H+ + phosphate + Undecaprenyl phosphate  (cytosol)
   Genes: g.23632.CDS.0

15. Teichoic acid glucose substituted export (TECAGE)
   Peptidoglycan polymer (n-1 subunits) + Prenol-45n teichoic acid-glucose substituted ⇌ glycerol teichoic acid (n=45), linked, glucose substituted + Undecaprenyl phosphate  (cytosol)

16. Teichoic acid unsubstituted export (TECAUE)
   Peptidoglycan polymer (n-1 subunits) + Prenol-45n teichoic acid ⇌ glycerol teichoic acid (n=45), linked, unsubstituted + Undecaprenyl phosphate  (cytosol)

17. Polyglycerol-phosphate alpha-glucosyltransferase (PGPGT)
   Prenol-45n teichoic acid + 45 UDPglucose ⇌ 45 H+ + Prenol-45n teichoic acid-glucose substituted + 45 UDP  (cytosol)

18. Ethanolamine ammonia-lyase (ETHAAL), EC 4.3.1.7
   Ethanolamine → Acetaldehyde + Ammonium  (cytosol)
   Genes: g.23632.CDS.161 or g.23632.CDS.2088

19. glucosamine-1-phosphate N-acetyltransferase (G1PACT), EC 2.3.1.157
   Acetyl-CoA + D-Glucosamine 1-phosphate → N-Acetyl-D-glucosamine 1-phosphate + CoA + H+  (cytosol)
   Genes: 1054460.4.992_5_4.peg

20. glutamine synthetase (uaaAgld) (GLNSP1), EC 6.3.1.2
   ATP + Ammonium + Undecaprenyl-diphospho-N-acetylmuramoyl-(N-acetylglucosamine)-L-alanyl-D-glutamyl-L-lysyl-D-alanyl-D-alanine → ADP + H+ + phosphate + Undecaprenyl-diphospho-N-acetylmuramoyl-(N-acetylglucosamine)-L-alanyl-D-glutaminyl-L-lysyl-D-alanyl-D-alanine  (cytosol)
   Genes: g.23632.CDS.375

21. Hexadecanoyl(palmitoyl)-glycerol-3-phosphate O-acyltransferase (HDG3PACT)
   Glycerol 3-phosphate + fa6coa,Iso-C16:0 CoA Isohexadecanoyl-CoA ⇌ 1-hexadecanoyl-sn-glycerol 3-phosphate + CoA  (cytosol)
   Genes: g.23632.CDS.948 and g.23632.CDS.987

22. isoheptadecanoyl-UDP-glucosyltransferase (monoglucosyl) (IHDUDPMG)
   1,2-Diisoheptadecanoyl-sn-glycerol + UDPglucose ⇌ H+ + Monoglucosyl-1,2 diisoheptadecanoylglycerol + UDP  (cytosol)

23. isoheptadecanoyl-UDP-glucosyltransferase (diglucosyl) (IHDUDPG)
   Monoglucosyl-1,2 diisoheptadecanoylglycerol + UDPglucose ⇌ Diglucosyl-1,2 diisoheptadecanoylglycerol + H+ + UDP  (cytosol)

24. isoheptadecanoyl-lipoteichoic acid synthesis (n=24), linked, unsubstituted (TECA1SI17), EC 2.7.8.12
   24 CDPglycerol + Diglucosyl-1,2 diisoheptadecanoylglycerol ⇌ 24 CMP + 24 H+ + Isoheptadecanoyllipoteichoic acid (n=24), linked, unsubstituted  (cytosol)

25. Isoheptadecanoyl-lipoteichoic acid synthesis n=24 linked glucose substituted (TECA2SI17)
   Isoheptadecanoyllipoteichoic acid (n=24), linked, unsubstituted + 24 UDPglucose ⇌ 24 H+ + Isoheptadecanoyllipoteichoic acid (n=24), linked, glucose substituted + 24 UDP  (cytosol)

26. Isoheptadecanoyl-lipoteichoic acid synthesis n=24 unlinked D-alanine substituted (TECA3SI17)
   24 D-alanine + 24 ATP + Isoheptadecanoyllipoteichoic acid (n=24), linked, unsubstituted → 24 AMP + 24 H2O + Isoheptadecanoyllipoteichoic acid (n=24), linked, D-alanine substituted + 24 Diphosphate  (cytosol)
   Genes: g.23632.CDS.2014

27. isoheptadecanoyl-lipoteichoic acid synthesis (n=24), linked, N-acetylglucosamine substituted (TECA5SI17), EC 2.7.8.-
   Isoheptadecanoyllipoteichoic acid (n=24), linked, unsubstituted + 24 UDP-N-acetyl-alpha-D-glucosamine(2-) ⇌ 24 H+ + Isoheptadecanoyllipoteichoic acid (n=24), linked, N-acetyl-D-glucosamine + 24 UDP  (cytosol)

28. phosphoglucosamine mutase (PGAMT), EC 5.4.2.10
   D-Glucosamine 1-phosphate ⇌ D-Glucosamine 6-phosphate  (cytosol)
   Genes: 1054460.4.1520_3.peg

29. Stearoyl-glycerol-3-phosphate O-acyltransferase (SGAT)
   Glycerol 3-phosphate + Stearoyl-CoA (n-C18:0CoA) → 1-octadecanoyl-sn-glycerol 3-phosphate + CoA  (cytosol)
   Genes: g.23632.CDS.987 and g.23632.CDS.948

30. Stearoyl-UDP-glucosyltransferase monoglucosyl (SUDPMGT)
   1,2-Diacyl-sn-glycerol (dioctadecanoyl, n-C18:0) + UDPglucose → H+ + Monoglucosyl-1,2 distearoylglycerol + UDP  (cytosol)

31. Stearoyl-UDP-glucosyltransferase diglucosyl (SUDPDGT)
   Monoglucosyl-1,2 distearoylglycerol + UDPglucose → Diglucosyl-1,2 distearoylglycerol + H+ + UDP  (cytosol)

32. stearoyl-lipoteichoic acid synthesis (n=24), linked, unsubstituted (TECA1S180), EC 2.7.8.12
   24 CDPglycerol + Diglucosyl-1,2 distearoylglycerol ⇌ 24 CMP + 24 H+ + Stearoyllipoteichoic acid (n=24), linked, unsubstituted  (cytosol)

33. Stearoyl-lipoteichoic acsd synthesis n=24 linked glucose substituted (TECA2S180)
   Stearoyllipoteichoic acid (n=24), linked, unsubstituted + 24 UDPglucose ⇌ 24 H+ + Stearoyllipoteichoic acid (n=24), linked, glucose substituted + 24 UDP  (cytosol)

34. Stearoyl-lipoteichoic acid synthesis n=24 unlinked D-alanine substituted (TECA3S180)
   24 D-alanine + 24 ATP + Stearoyllipoteichoic acid (n=24), linked, unsubstituted → 24 AMP + 24 H2O + 24 Diphosphate + Stearoyllipoteichoic acid (n=24), linked, D-alanine substituted  (cytosol)
   Genes: g.23632.CDS.2014

35. stearoyl-lipoteichoic acid synthesis (n=24), linked, N-acetylglucosamine substituted (TECA5S180), EC 2.7.8.-
   Stearoyllipoteichoic acid (n=24), linked, unsubstituted + 24 UDP-N-acetyl-alpha-D-glucosamine(2-) ⇌ 24 H+ + Stearoyllipoteichoic acid (n=24), linked, N-acetyl-D-glucosamine + 24 UDP  (cytosol)

36. Tetradecanoyl-CoA(myristoyl)-glycerol-3-phosphate O-acyltransferase (TDG3PACT)
   Glycerol 3-phosphate + Tetradecanoyl-CoA (n-C14:0CoA) ⇌ 1-tetradecanoyl-sn-glycerol 3-phosphate + CoA  (cytosol)
   Genes: g.23632.CDS.987 and g.23632.CDS.948

37. anteisoheptadecanoyl-lipoteichoic acid synthesis (n=24), linked, unsubstituted (TECA1SAI17), EC 2.7.8.12
   24 CDPglycerol + Diglucosyl-1,2 dianteisoheptadecanoylglycerol ⇌ Anteisoheptadecanoyllipoteichoic acid (n=24), linked, unsubstituted + 24 CMP + 24 H+  (cytosol)

38. Anteisoheptadecanoyl-lipoteichoic acid synthesis n=24 linked glucose substituted (TECA2SAI17)
   Anteisoheptadecanoyllipoteichoic acid (n=24), linked, unsubstituted + 24 UDPglucose ⇌ Anteisoheptadecanoyllipoteichoic acid (n=24), linked, glucose substituted + 24 H+ + 24 UDP  (cytosol)

39. Anteisoheptadecanoyl-lipoteichoic acid synthesis n=24 unlinked D-alanine substituted (TECA3SAI17)
   Anteisoheptadecanoyllipoteichoic acid (n=24), linked, unsubstituted + 24 D-alanine + 24 ATP → Anteisoheptadecanoyllipoteichoic acid (n=24), linked, D-alanine substituted + 24 AMP + 24 H2O + 24 Diphosphate  (cytosol)
   Genes: g.23632.CDS.2014

40. anteisoheptadecanoyl-lipoteichoic acid synthesis (n=24), linked, N-acetylglucosamine substituted (TECA5SAI17), EC 2.7.8.-
   Anteisoheptadecanoyllipoteichoic acid (n=24), linked, unsubstituted + 24 UDP-N-acetyl-alpha-D-glucosamine(2-) ⇌ Anteisoheptadecanoyllipoteichoic acid (n=24), linked, N-acetyl-D-glucosamine + 24 H+ + 24 UDP  (cytosol)

41. Myristoyl-lipoteichoic acid synthesis n=24 unlinked D-alanine substituted (TECA3S140)
   24 D-alanine + 24 ATP + Myristoyllipoteichoic acid (n=24), linked, unsubstituted → 24 AMP + 24 H2O + Myristoyllipoteichoic acid (n=24), linked, D-alanine substituted + 24 Diphosphate  (cytosol)
   Genes: g.23632.CDS.2014

42. Palmitoyl-lipoteichoic acid synthesis n=24 unlinked D-alanine substituted (TECA3S160)
   24 D-alanine + 24 ATP + Palmitoyllipoteichoic acid (n=24), linked, unsubstituted → 24 AMP + 24 H2O + Palmitoyllipoteichoic acid (n=24), linked, D-alanine substituted + 24 Diphosphate  (cytosol)
   Genes: g.23632.CDS.2014

43. Anteisopentadecanoyl-lipoteichoic acid synthesis n=24 unlinked D-alanine substituted (TECA3SAI15)
   Anteisopentadecanoyllipoteichoic acid (n=24), linked, unsubstituted + 24 D-alanine + 24 ATP → Anteisopentadecanoyllipoteichoic acid (n=24), linked, D-alanine substituted + 24 AMP + 24 H2O + 24 Diphosphate  (cytosol)
   Genes: g.23632.CDS.2014

44. Isotetradecanoyl-lipoteichoic acid synthesis n=24 unlinked D-alanine substituted (TECA3SI14)
   24 D-alanine + 24 ATP + Isotetradecanoyllipoteichoic acid (n=24), linked, unsubstituted → 24 AMP + 24 H2O + Isotetradecanoyllipoteichoic acid (n=24), linked, D-alanine substituted + 24 Diphosphate  (cytosol)
   Genes: g.23632.CDS.2014

45. Isopentadecanoyl-lipoteichoic acid synthesis n=24 unlinked D-alanine substituted (TECA3SI15)
   24 D-alanine + 24 ATP + Isopentadecanoyllipoteichoic acid (n=24), linked, unsubstituted → 24 AMP + 24 H2O + Isopentadecanoyllipoteichoic acid (n=24), linked, D-alanine substituted + 24 Diphosphate  (cytosol)
   Genes: g.23632.CDS.2014

46. Isohexadecanoyl-lipoteichoic acid synthesis n=24 unlinked D-alanine substituted (TECA3SI16)
   24 D-alanine + 24 ATP + Isohexadecanoyllipoteichoic acid (n=24), linked, unsubstituted → 24 AMP + 24 H2O + Isohexadecanoyllipoteichoic acid (n=24), linked, D-alanine substituted + 24 Diphosphate  (cytosol)
   Genes: g.23632.CDS.2014

47. UDP-N-acetylenolpyruvoylglucosamine reductase (UAPGR), EC 1.1.1.158
   H+ + NADPH + UDP-N-acetyl-3-O-(1-carboxyvinyl)-D-glucosamine → NADP+ + UDP-N-acetylmuramate  (cytosol)
   Genes: g.23632.CDS.1678

48. UDP-N-acetylmuramoyl-L-alanine synthetase (UAMAS), EC 6.3.2.8
   L-alanine + ATP + UDP-N-acetylmuramate → ADP + H+ + phosphate + UDP-N-acetylmuramoyl-L-alanine  (cytosol)
   Genes: g.23632.CDS.1502

49. UDP-N-acetylmuramoyl-L-alanyl-D-glutamate synthetase (UAMAGS), EC 6.3.2.9
   ATP + D-Glutamate + UDP-N-acetylmuramoyl-L-alanine → ADP + H+ + phosphate + UDP-N-acetylmuramoyl-L-alanyl-D-glutamate  (cytosol)
   Genes: g.23632.CDS.11

50. UDP-N-acetylmuramoyl-L-alanyl-D-glutamyl-meso-2,6-diaminopimelate synthetase (UAAGDS), EC 6.3.2.13
   meso-2,6-Diaminoheptanedioate + ATP + UDP-N-acetylmuramoyl-L-alanyl-D-glutamate → ADP + H+ + phosphate + UDP-N-acetylmuramoyl-L-alanyl-D-gamma-glutamyl-meso-2,6-diaminopimelate  (cytosol)

51. UDP-N-acetylmuramoyl-L-alanyl-D-glutamyl-meso-2,6-diaminopimeloyl-D-alanyl-D-alanine synthetase (UGMDDS), EC 6.3.2.15
   D-Alanyl-D-alanine + ATP + UDP-N-acetylmuramoyl-L-alanyl-D-gamma-glutamyl-meso-2,6-diaminopimelate → ADP + H+ + phosphate + UDP-N-acetylmuramoyl-L-alanyl-D-glutamyl-meso-2,6-diaminopimeloyl-D-alanyl-D-alanine  (cytosol)
   Genes: g.23632.CDS.1415

52. Undecaprenyl diphosphate synthase (UDCPDPS), EC 2.5.1.31
   Farnesyl diphosphate + 8 Isopentenyl diphosphate → 8 Diphosphate + Undecaprenyl diphosphate  (cytosol)
   Genes: g.23632.CDS.384

Genes: g.23632.CDS.2091, g.23632.CDS.2224, g.23632.CDS.2078, g.23632.CDS.2014, g.23632.CDS.175, g.23632.CDS.161, g.23632.CDS.2088, 1054460.4.992_5_4.peg, g.23632.CDS.375, g.23632.CDS.948, g.23632.CDS.987, g.23632.CDS.846, g.23632.CDS.2239, g.23632.CDS.2064, 1054460.4.1520_3.peg, g.23632.CDS.92, g.23632.CDS.11, g.23632.CDS.1502, g.23632.CDS.1678, g.23632.CDS.0, g.23632.CDS.384, g.23632.CDS.1415